AGORA2 Achromobacter xylosoxidans NCTC10807: Nitrogen metabolism
Organism: Achromobacter xylosoxidans NCTC10807
9 reactions and 5 genes.

- Cyanate + Water => Carbamate in the cytosol. carbamate hydro-lyase (EC 4.2.1.104), encoded by Achromobacter_xylosoxidans_NCTC10807__.RAST.CDS.4188.
- Carbamate + 2 proton <=> Carbon dioxide + Ammonium in the cytosol. carbamate hydro-lyase (EC 4.2.1.104), encoded by Achromobacter_xylosoxidans_NCTC10807__.RAST.CDS.4188.
- Cyanate + proton + Bicarbonate <=> Carbamate + Carbon dioxide in the cytosol. Cyanate C-N-lyase, encoded by Achromobacter_xylosoxidans_NCTC10807__.RAST.CDS.4188.
- proton + Nitrous oxide + Nicotinamide adenine dinucleotide - reduced => Water + Nitrogen + Nicotinamide adenine dinucleotide in the cytosol. Nitrogen:(NAD) oxidoreductase (N2O-forming) (EC 1.7.2.4), encoded by Achromobacter_xylosoxidans_NCTC10807__.RAST.CDS.4508.
- Menaquinol 8 [cytosol] + 2 Nitric oxide [periplasm] <=> Water [periplasm] + Menaquinone 8 [cytosol] + Nitrous oxide [periplasm]. Nitrous-oxide:(acceptor) oxidoreductase (NO-forming), periplasmatic, no gene assigned.
- Nicotinamide adenine dinucleotide - reduced + 2 Nitric oxide + 2 O2 => proton + Nicotinamide adenine dinucleotide + 2 Nitrate in the cytosol. nitric oxide dioxygenase (EC 1.14.12.17), encoded by Achromobacter_xylosoxidans_NCTC10807__.RAST.CDS.2163.
- Nicotinamide adenine dinucleotide phosphate - reduced + 2 Nitric oxide + 2 O2 => proton + Nicotinamide adenine dinucleotide phosphate + 2 Nitrate in the cytosol. nitric oxide dioxygenase (EC 1.14.12.17), encoded by Achromobacter_xylosoxidans_NCTC10807__.RAST.CDS.2163.
- Water + Nitric oxide + Oxidized azurin <=> 2 proton + Nitrite + Reduced azurin in the cytosol. Reduced azurin oxygen oxidoreductase, encoded by Achromobacter_xylosoxidans_NCTC10807__.RAST.CDS.2186.
- Water + 2 proton + (-)-Ureidoglycolate => Carbon dioxide + glyoxylate + 2 Ammonium in the cytosol. Ureidoglycolate hydrolase (EC 3.5.3.19), encoded by Achromobacter_xylosoxidans_NCTC10807__.RAST.CDS.5671.